Pathway: valine, leucine and isoleucine degradation pathway
Species: Mus musculus
Database: Rat Genome Database Pathway Ontology annotations
Description: Those metabolic reactions involved in the degradation of valine, leucine and isoleucine - the three dietary-essential branched amino acids.
Identifier: PW:0000071
Parent terms: is a amino acid metabolic pathway (KEGG)
Evidence codes: IEA electronic annotation; ISO sequence orthology

Genes annotated directly (4):
- Glud1 (glutamate dehydrogenase 1): ISO PMID:19858196
- Pcx (pyruvate carboxylase): ISO PMID:19858196
- Bcat2 (branched chain aminotransferase 2, mitochondrial): IEA from KEGG; ISO PMID:11733007
- Bckdk (branched chain ketoacid dehydrogenase kinase): ISO PMID:19858196

Genes annotated directly: IEA from KEGG; ISO from SMPDB (30):
- Abat (4-aminobutyrate aminotransferase)
- Acaa2 (acetyl-CoA acyltransferase 2)
- Acad8 (acyl-Coenzyme A dehydrogenase family, member 8)
- Acadm (acyl-Coenzyme A dehydrogenase, medium chain)
- Acads (acyl-Coenzyme A dehydrogenase, short chain)
- Acadsb (acyl-Coenzyme A dehydrogenase, short/branched chain)
- Acat1 (acetyl-Coenzyme A acetyltransferase 1)
- Aldh2 (aldehyde dehydrogenase 2, mitochondrial)
- Aldh6a1 (aldehyde dehydrogenase family 6, subfamily A1)
- Aox1 (aldehyde oxidase 1)
- Auh (AU RNA binding protein/enoyl-coenzyme A hydratase)
- Bcat1 (branched chain aminotransferase 1, cytosolic)
- Bckdha (branched chain ketoacid dehydrogenase E1, alpha polypeptide)
- Bckdhb (branched chain ketoacid dehydrogenase E1, beta polypeptide)
- Dbt (dihydrolipoamide branched chain transacylase E2)
- Dld (dihydrolipoamide dehydrogenase)
- Echs1 (enoyl Coenzyme A hydratase, short chain, 1, mitochondrial)
- Hibadh (3-hydroxyisobutyrate dehydrogenase)
- Hibch (3-hydroxyisobutyryl-Coenzyme A hydrolase)
- Hmgcl (3-hydroxy-3-methylglutaryl-Coenzyme A lyase)
- Hmgcs2 (3-hydroxy-3-methylglutaryl-Coenzyme A synthase 2)
- Hsd17b10 (hydroxysteroid (17-beta) dehydrogenase 10)
- Ivd (isovaleryl coenzyme A dehydrogenase)
- Mccc1 (methylcrotonoyl-Coenzyme A carboxylase 1 (alpha))
- Mccc2 (methylcrotonoyl-Coenzyme A carboxylase 2 (beta))
- Mcee (methylmalonyl CoA epimerase)
- Mmut (methylmalonyl-Coenzyme A mutase)
- Oxct1 (3-oxoacid CoA transferase 1)
- Pcca (propionyl-Coenzyme A carboxylase, alpha polypeptide)
- Pccb (propionyl Coenzyme A carboxylase, beta polypeptide)

Genes annotated directly: IEA from KEGG (18):
- Acaa1a (acetyl-Coenzyme A acyltransferase 1A)
- Acaa1b (acetyl-Coenzyme A acyltransferase 1B)
- Acat2 (acetyl-Coenzyme A acetyltransferase 2)
- Aldh1a1 (aldehyde dehydrogenase family 1, subfamily A1)
- Aldh1b1 (aldehyde dehydrogenase 1 family, member B1)
- Aldh3a2 (aldehyde dehydrogenase family 3, subfamily A2)
- Aldh7a1 (aldehyde dehydrogenase family 7, member A1)
- Aldh9a1 (aldehyde dehydrogenase 9, subfamily A1)
- Aox2 (aldehyde oxidase 2)
- Ehhadh (enoyl-Coenzyme A, hydratase/3-hydroxyacyl Coenzyme A dehydrogenase)
- Hadh (hydroxyacyl-Coenzyme A dehydrogenase)
- Hadha (hydroxyacyl-CoA dehydrogenase trifunctional multienzyme complex subunit alpha)
- Hadhb (hydroxyacyl-CoA dehydrogenase trifunctional multienzyme complex subunit beta)
- Hmgcs1 (3-hydroxy-3-methylglutaryl-Coenzyme A synthase 1)
- Il4i1 (interleukin 4 induced 1)
- Lao1 (L-amino acid oxidase 1)
- Oxct2a (3-oxoacid CoA transferase 2A)
- Oxct2b (3-oxoacid CoA transferase 2B)
